D-alanine biosynthesis in Saliterribacillus persicus

Class: Amino-acid biosynthesis. Proteins placed by automatic annotation (unreviewed entries).

Sub-pathway: D-alanine from L-alanine
Step 1 of 1: alanine racemase (EC 5.1.1.1). Genes: DFR57_10425 (A0A368XYF4)
  L-alanine = D-alanine [RHEA:20249]
